(R)-pantothenate biosynthesis in Acetitomaculum ruminis DSM 5522

Class: Cofactor biosynthesis. Proteins placed by automatic annotation (unreviewed entries).

Sub-pathway: (R)-pantoate from 3-methyl-2-oxobutanoate
Step 2 of 2: 2-dehydropantoate 2-reductase (EC 1.1.1.169). Genes: SAMN05216249_102196 (A0A1I0VU42)
  (R)-pantoate + NADP(+) = 2-dehydropantoate + NADPH + H(+) [RHEA:16233]
